# IgSF CAM signaling - Oreochromis aureus (blue tilapia) (part 2 of 2)
KEGG pathway oau04517
Organism: Oreochromis aureus (blue tilapia) (Eukaryotes > Animals > Fishes > other Teleostei)
Genes are placed on KEGG's reference pathway by orthology. The organism may not use every step.

Genes:
  trpc6b (116329244): transient receptor potential cation channel subfamily C member 6 [K04969]
  kdr (116331100): vascular endothelial growth factor receptor 2 isoform X1 [K05098; EC 2.7.10.1]
  116319269: NT-3 growth factor receptor-like [K05101; EC 2.7.10.1]
  ntrk3b (116325590): NT-3 growth factor receptor isoform X1 [K05101; EC 2.7.10.1]
  il1rapl1a (116316010): interleukin 1 receptor accessory protein-like [K05170]
  il1rapl2 (116328153): interleukin 1 receptor accessory protein-like [K05170]
  116328881: interleukin 1 receptor accessory protein-like [K05170]
  116314964: T-lymphocyte activation antigen CD80-like [K05412]
  116335018: CD276 antigen homolog [K05412]
  zgc:158689 (116315677): brain-specific angiogenesis inhibitor 1-associated protein 2 [K05627]
  baiap2a (116317640): brain-specific angiogenesis inhibitor 1-associated protein 2a isoform X1 [K05627]
  baiap2b (116323482): brain-specific angiogenesis inhibitor 1-associated protein 2 isoform X1 [K05627]
  magi2a (116334641): atrophin-1 interacting protein 1 [K05629]
  magi1b (116330186): atrophin-1 interacting protein 3 (BAI1-associated protein 1) [K05631]
  116331066: atrophin-1 interacting protein 3 (BAI1-associated protein 1) [K05631]
  116309954: blastomere cadherin-like [K05689]
  116311266: B-cadherin-like [K05689]
  116317802: cadherin-1-like [K05689]
  116318273: LOW QUALITY PROTEIN: B-cadherin [K05689]
  116333747: B-cadherin-like [K05689]
  actb2 (116327867): actin, cytoplasmic 2 [K05692]
  116335297: actin, cytoplasmic 1-like [K05692]
  116335299: actin, cytoplasmic 1-like [K05692]
  116335309: actin, cytoplasmic 2 [K05692]
  116313396: receptor-type tyrosine-protein phosphatase F isoform X4 [K05695; EC 3.1.3.48]
  ptprfa (116333053): protein tyrosine phosphatase receptor type Fa isoform X1 [K05695; EC 3.1.3.48]
  ptpn6 (116323764): tyrosine-protein phosphatase non-receptor type 6 isoform X1 [K05697; EC 3.1.3.48]
  actn1 (116315223): alpha-actinin-1 isoform X1 [K05699]
  actn4 (116321820): alpha-actinin-4 isoform X1 [K05699]
  116322801: vinculin-like isoform X1 [K05700]
  116327450: vinculin [K05700]
  tjp1b (116326685): tight junction protein 1 [K05701]
  tjp1a (116327182): tight junction protein 1 [K05701]
  116318142: afadin [K05702]
  afdna (116333126): afadin [K05702]
  fynb (116317251): tyrosine-protein kinase fynb isoform X1 [K05703; EC 2.7.10.2]
  fyna (116326099): tyrosine-protein kinase fyna [K05703; EC 2.7.10.2]
  116319432: proto-oncogene tyrosine-protein kinase Src-like isoform X1 [K05704; EC 2.7.10.2]
  src (116321992): proto-oncogene tyrosine-protein kinase Src [K05704; EC 2.7.10.2]
  116320255: integrin alpha-L-like [K05718]
  116331498: integrin alpha-M-like isoform X1 [K05718]
  116331532: integrin alpha-L-like isoform X1 [K05718]
  itgb1a (116311283): integrin beta-1a isoform X1 [K05719]
  116331628: integrin beta-1-like [K05719]
  ptk2aa (116322622): protein tyrosine kinase 2aa isoform X2 [K05725; EC 2.7.10.2]
  116329849: focal adhesion kinase 1 isoform X3 [K05725; EC 2.7.10.2]
  bcar1 (116330994): breast cancer anti-estrogen resistance protein 1 isoform X1 [K05726]
  116325588: tyrosine-protein kinase CSK [K05728; EC 2.7.10.4]
  116332659: tyrosine-protein kinase CSK-like [K05728; EC 2.7.10.4]
  116313389: guanine nucleotide exchange factor VAV3-like isoform X6 [K05730]
  vav2 (116319622): guanine nucleotide exchange factor VAV2 isoform X7 [K05730]
  116323525: proto-oncogene vav isoform X1 [K05730]
  vav3a (116335748): guanine nucleotide exchange factor VAV3 [K05730]
  116336249: serine/threonine-protein kinase PAK 3 isoform X1 [K05733; EC 2.7.11.1]
  pak4 (116320345): serine/threonine-protein kinase PAK 4 [K05734; EC 2.7.11.1]
  116322298: serine/threonine-protein kinase PAK 6 [K05735; EC 2.7.11.1]
  116330496: serine/threonine-protein kinase PAK 6-like isoform X1 [K05735; EC 2.7.11.1]
  pak5 (116332257): serine/threonine-protein kinase PAK 5 isoform X1 [K05736; EC 2.7.11.1]
  git1 (116331874): ARF GTPase-activating protein GIT1 isoform X2 [K05737]
  116312881: actin-related protein 2/3 complex subunit 5-A-like [K05754]
  arpc5b (116335069): actin-related protein 2/3 complex subunit 5b [K05754]
  arpc4l (116327108): actin related protein 2/3 complex, subunit 4, like [K05755]
  arpc4 (116333895): actin-related protein 2/3 complex subunit 4 [K05755]
  116335189: actin-related protein 2/3 complex subunit 3-A [K05756]
  120440299: actin-related protein 2/3 complex subunit 3-A-like [K05756]
  zgc:86896 (116332745): actin-related protein 2/3 complex subunit 1A-A isoform X1 [K05757]
  arpc1a (116335301): actin-related protein 2/3 complex subunit 1A [K05757]
  arpc1b (116335303): actin-related protein 2/3 complex subunit 1B [K05757]
  arpc2 (116323115): actin-related protein 2/3 complex subunit 2 [K05758]
  116323353: paxillin-like [K05760]
  116326423: paxillin-like isoform X2 [K05760]
  120443106: formin-like protein 20 [K05760]
  116319183: radixin [K05762]
  116332569: radixin [K05762]
  116313108: moesin isoform X1 [K05763]
  116315143: moesin-like isoform X5 [K05763]
  lyn (116313154): tyrosine-protein kinase Lyn [K05854; EC 2.7.10.2]
  lck (116311076): tyrosine-protein kinase Lck [K05856; EC 2.7.10.2]
  plcg2 (116318822): 1-phosphatidylinositol 4,5-bisphosphate phosphodiesterase gamma-2 [K05859; EC 3.1.4.11]
  prkci (116313415): protein kinase C iota type [K06069; EC 2.7.11.13]
  116309717: nectin-1-like [K06081]
  116309726: poliovirus receptor homolog isoform X1 [K06081]
  116309742: nectin-4-like isoform X1 [K06081]
  116309748: nectin-2-like isoform X2 [K06081]
  116309759: nectin-4-like isoform X3 [K06081]
  116312443: nectin-4-like isoform X1 [K06081]
  116312447: nectin-4-like [K06081]
  116313087: nectin-1-like [K06081]
  116320566: poliovirus receptor-like isoform X1 [K06081]
  116320573: poliovirus receptor-like [K06081]
  116321073: nectin-4-like isoform X1 [K06081]
  nectin1b (116329235): nectin cell adhesion molecule 1b [K06081]
  116335390: nectin-4-like isoform X1 [K06081]
  116335392: nectin-4-like [K06081]
  120433577: nectin-3-like [K06081]
  120433578: nectin-4-like isoform X1 [K06081]
  120433581: nectin-4-like [K06081]
  120433675: nectin-4-like [K06081]
  lmo7a (116316038): F-box protein 20 [K06084]
  116324272: F-box protein 20 [K06084]
  ssx2ipa (116315319): synovial sarcoma, X breakpoint 2 interacting protein a isoform X1 [K06085]
  si:ch211-286b5.4 (116330744): afadin- and alpha-actinin-binding protein isoform X1 [K06085]
  116333041: afadin- and alpha-actinin-binding protein isoform X1 [K06085]
  116335696: afadin- and alpha-actinin-binding protein-like isoform X1 [K06085]
  120435645: afadin- and alpha-actinin-binding protein-like isoform X1 [K06085]
  116318771: sorbin and SH3 domain containing protein 1 [K06086]
  f11r.1 (116336178): F11 receptor, tandem duplicate 1 [K06089]
  pard6b (116311617): partitioning defective 6 homolog beta [K06093]
  pard6a (116319261): partitioning defective 6 homolog alpha [K06093]
  pard6gb (116322358): par-6 family cell polarity regulator gamma b [K06093]
  si:dkey-92j12.5 (116325970): multiple PDZ domain protein [K06095]
  116333163: multiple PDZ domain protein [K06095]
  tjp2a (116324933): tight junction protein 2 [K06098]
  caska (116326980): peripheral plasma membrane protein CASK [K06103; EC 2.7.11.1]
  116328892: peripheral plasma membrane protein CASK isoform X1 [K06103; EC 2.7.11.1]
  sptan1 (116315822): spectrin alpha, non-erythrocytic (fodrin) [K06114]
  116317753: spectrin beta chain, non-erythrocytic 1-like isoform X1 [K06115]
  sptbn4a (116322558): spectrin beta chain, non-erythrocytic 4 [K06115]
  pdpk1b (116319876): 3-phosphoinositide-dependent protein kinase 1 isoform X1 [K06276; EC 2.7.11.1]
  116312931: T-cell surface antigen CD2-like [K06449]
  116321865: CD276 antigen-like isoform X1 [K06449]
  116321882: uncharacterized protein LOC116321882 [K06449]
  116332677: T-cell surface antigen CD2-like [K06449]
  116316391: integrin alpha-M-like [K06461]
  116316845: integrin alpha-M-like [K06461]
  116317816: integrin alpha-X-like [K06461]
  116317818: integrin alpha-M-like [K06461]
  116317820: integrin alpha-M-like [K06461]
  116317822: integrin alpha-M-like [K06461]
  116320067: integrin alpha-M-like [K06461]
  116320069: integrin alpha-M-like [K06461]
  116320073: integrin alpha-M-like [K06461]
  116320082: integrin alpha-M-like [K06461]
  116327626: integrin alpha-M-like [K06461]
  116327637: integrin alpha-M-like [K06461]
  116327654: integrin alpha-M-like [K06461]
  116327655: integrin alpha-M-like [K06461]
  itgb2 (116325914): integrin beta-2 isoform X1 [K06464]
  120436273: uncharacterized protein LOC120436273 [K06479]
  120436397: uncharacterized protein LOC120436397 isoform X1 [K06479]
  120436408: uncharacterized protein LOC120436408 [K06479]
  itga4 (116321565): integrin alpha-4 [K06483]
  itga5 (116322008): integrin alpha-5 [K06484]
  116327016: integrin alpha-5-like [K06484]
  116310276: neural cell adhesion molecule 2 [K06491]
  ncam3 (116314983): neural cell adhesion molecule 1 isoform X1 [K06491]
  ncam1a (116326355): neural cell adhesion molecule 1a isoform X7 [K06491]
  ncam1b (116336123): neural cell adhesion molecule 1b [K06491]
  116329797: integrin beta-3 [K06493]
  itgb3a (116330957): integrin beta-3a isoform X1 [K06493]
  si:cabz01074946.1 (116332731): uncharacterized protein si:cabz01074946.1 [K06511]
  si:ch1073-15f19.2 (116331463): T-cell surface protein tactile [K06517]
  116323773: nectin-2-like isoform X1 [K06531]
  pvrl2l (116331938): PVR cell adhesion molecule related 2 like isoform X1 [K06531]
  116311864: neural cell adhesion molecule L1.1-like isoform X1 [K06550]
  l1cama (116325876): neural cell adhesion molecule L1.2 isoform X1 [K06550]
  cd226 (116328242): CD226 antigen isoform X1 [K06567]
  nectin3b (116330208): nectin-3-like protein isoform X1 [K06592]
  nectin3a (116335688): nectin-3-like protein isoform X1 [K06592]
  nectin4a (116315505): poliovirus receptor-related 4 [K06593]
  nectin4b (116326794): poliovirus receptor-related 4 [K06593]
  abl1 (116322539): tyrosine-protein kinase ABL1 isoform X1 [K06619; EC 2.7.10.2]
  nrp1a (116311284): neuropilin-1a isoform X1 [K06724]
  116331633: neuropilin-1a-like [K06724]
  116324723: SLAM family member 7-like isoform X1 [K06733]
  120440486: SLAM family member 7-like [K06733]
  120440699: SLAM family member 7-like [K06733]
  jam2b (116316131): junctional adhesion molecule 2b [K06735]
  jam2a (116319221): junctional adhesion molecule 2A isoform X1 [K06735]
  cdh2 (116318665): cadherin-2 [K06736]
  116333102: cadherin-2-like [K06736]
  116313120: roundabout, axon guidance receptor 1 [K06753]
  robo1 (116335687): roundabout, axon guidance receptor 1 [K06753]
  116313101: roundabout homolog 2-like [K06754]
  116325635: uncharacterized protein LOC116325635 isoform X2 [K06754]
  robo2 (116335674): roundabout homolog 2 isoform X1 [K06754]
  robo3 (116319252): roundabout, axon guidance receptor 3 [K06755]
  nrcama (116328703): neuronal cell adhesion molecule [K06756]
  116332652: neuronal cell adhesion molecule [K06756]
  nfasca (116310560): neurofascin [K06757]
  nfascb (116310958): neurofascin [K06757]
  cntn1b (116328705): contactin 1b [K06759]
  cntn1a (116332654): contactin-1a [K06759]
  cntn2 (116322239): contactin-2 [K06760]
  dcc (116332339): deleted in colorectal carcinoma [K06765]
  mpz (116332100): myelin protein zero [K06770]
  ptprdb (116325971): protein tyrosine phosphatase receptor type Db [K06777; EC 3.1.3.48]
  116333162: receptor-type tyrosine-protein phosphatase delta isoform X1 [K06777; EC 3.1.3.48]
  ptprsa (116335558): receptor-type tyrosine-protein phosphatase S isoform X1 [K06778; EC 3.1.3.48]
  116332776: cell adhesion molecule 3-like isoform X1 [K06780]
  cadm1a (116326362): cell adhesion molecule 1 [K06781]
  cadm1b (116336328): cell adhesion molecule 1 [K06781]
  cadm2b (116310827): cell adhesion molecule 2 [K06782]
  cadm2a (116331473): cell adhesion molecule 2 [K06782]
  cadm4 (116313752): cell adhesion molecule 4 [K06783]
  robo4 (116319234): roundabout, axon guidance receptor 4 [K06784]
  jam3b (116319243): junctional adhesion molecule 3 [K06785]
  jam3a (116335928): junctional adhesion molecule 3 [K06785]
  116325117: junctional adhesion molecule 4 [K06786]
  igsf5b (116330396): junctional adhesion molecule 4 [K06786]
  igsf5a (120442337): junctional adhesion molecule 4 [K06786]
  esama (116319258): endothelial cell adhesion molecule [K06787]
  esamb (116336348): endothelial cell adhesion molecule [K06787]
  vsig8b (116313550): coxsackievirus and adenovirus receptor [K06788]
  vsig8a (116319601): coxsackievirus and adenovirus receptor [K06788]
  cxadr (116320582): coxsackievirus and adenovirus receptor [K06788]
  116316875: adipocyte-specific adhesion molecule [K06789]
  clmpb (116330920): adipocyte-specific adhesion molecule [K06789]
  nrp2a (116319182): neuropilin 2 [K06819]
  116327826: neuropilin 2 [K06819]
  116320294: plexin-A2-like [K06820]
  slit1b (116315599): slit homolog 1b [K06838]
  slit1a (116335147): slit homolog 1a isoform X2 [K06838]
  slit2 (116329083): slit homolog 2 protein isoform X1 [K06839]
  ntn5 (116310369): netrin-1 [K06843]
  ntn1a (116311038): netrin-1a isoform X1 [K06843]
  ntn2 (116319929): netrin 2 [K06843]
  ntn1b (116326894): netrin-1b [K06843]
  slit3 (116314670): slit homolog 3 protein [K06850]
  foxo1a (116329237): forkhead box protein O1-A [K07201]
  116336253: forkhead box protein O1-A-like [K07201]
  ptpn11a (116313166): tyrosine-protein phosphatase non-receptor type 11 isoform X1 [K07293; EC 3.1.3.48]
  ptpn11b (116317376): tyrosine-protein phosphatase non-receptor type 11b isoform X1 [K07293; EC 3.1.3.48]
  lcp2b (116315144): lymphocyte cytosolic protein 2 [K07361]
  lcp2a (116324215): lymphocyte cytosolic protein 2 [K07361]
  nck1b (116314461): NCK adaptor protein 1 [K07365]
  116310264: tubulin alpha-1C chain-like [K07374]
  116312895: tubulin alpha chain [K07374]
  116312900: tubulin alpha chain-like isoform X1 [K07374]
  116312903: tubulin alpha chain-like [K07374]
  tuba5 (116317196): tubulin alpha 5 [K07374]
  116317224: tubulin alpha chain-like [K07374]
  116317235: tubulin alpha-1A chain-like [K07374]
  116317244: tubulin alpha-1A chain-like [K07374]
  116320327: tubulin alpha chain-like [K07374]
  116321977: tubulin alpha-1B chain [K07374]
  116336552: tubulin alpha-1A chain isoform X1 [K07374]
  tuba1c (116336553): tubulin alpha-1C chain [K07374]
  120432674: tubulin alpha-1C chain-like [K07374]
  120433648: tubulin alpha chain-like [K07374]
  116317083: tubulin beta-4B chain-like [K07375]
  tubb4bl (116317641): tubulin beta-4B chain [K07375]
  116318722: tubulin beta chain-like isoform X1 [K07375]
  tubb1 (116320727): tubulin beta-1 chain [K07375]
  tubb5 (116323781): tubulin beta-5 chain isoform X1 [K07375]
  116325054: tubulin beta-1 chain [K07375]
  116325297: tubulin beta-4B chain [K07375]
  tubb6 (116330770): tubulin beta-5 chain [K07375]
  116331927: tubulin beta chain-like [K07375]
  nlgn2a (116316483): neuroligin [K07378]
  nlgn3a (116324578): neuroligin [K07378]
  116329136: neuroligin [K07378]
  nlgn3b (116330250): neuroligin [K07378]
  nlgn4xa (116330701): neuroligin [K07378]
  116333561: neuroligin [K07378]
  120433350: neuroligin [K07378]
  cntnap1 (116312510): contactin associated protein 1 [K07379]
  cntnap2b (116326321): contactin associated protein-like 2 [K07380]
  cntnap2a (116328261): contactin associated protein-like 2 [K07380]
  116310464: netrin receptor unc-5 [K07521]
  116311870: netrin receptor unc-5 [K07521]
  unc5b (116314181): netrin receptor unc-5 [K07521]
  unc5db (116321092): netrin receptor unc-5 [K07521]
  unc5cb (116322528): netrin receptor unc-5 [K07521]
  unc5a (116324585): netrin receptor unc-5 [K07521]
  lrrc4cb (116329479): netrin-G1 ligand [K07523]
  lrrc4ca (116334619): netrin-G1 ligand [K07523]
  srgap1a (116312562): SLIT-ROBO Rho GTPase activating protein [K07526]
  116315621: SLIT-ROBO Rho GTPase activating protein [K07526]
  srgap2 (116326394): SLIT-ROBO Rho GTPase activating protein [K07526]
  srgap3 (116333839): SLIT-ROBO Rho GTPase activating protein [K07526]
  116334191: SLIT-ROBO Rho GTPase activating protein [K07526]
  116336461: SLIT-ROBO Rho GTPase activating protein [K07526]
  116318207: ras-related protein Rap-1b [K07836]
  arf6a (116332302): ADP-ribosylation factor 6a [K07941]
  arf6b (116335837): ADP-ribosylation factor 6b [K07941]
  si:ch73-264p11.1 (116309926): SH2 domain-containing protein 1B [K07989]
  sh2d1ab (116329415): SH2 domain-containing protein 1A [K07990]
  116335245: SH2 domain-containing protein 1A [K07990]
  ezra (116318080): ezrin a [K08007]
  ezrb (116324144): ezrin b [K08007]
  rapgef2b (116335306): Rap guanine nucleotide exchange factor 2 [K08018]
  116315770: Rap guanine nucleotide exchange factor 6 [K08020]
  116321451: receptor-type tyrosine-protein phosphatase zeta-like isoform X2 [K08114; EC 3.1.3.48]
  ptprz1b (116330927): receptor-type tyrosine-protein phosphatase zeta [K08114; EC 3.1.3.48]
  116313436: triple functional domain protein isoform X1 [K08810; EC 2.7.11.1]
  116322587: triple functional domain protein-like isoform X2 [K08810; EC 2.7.11.1]
  ank2a (116325958): ankyrin-2 [K09255]
  116328974: ankyrin-2 [K09255]
  116322194: ankyrin-3 [K09259]
  116310838: myosin-10-like isoform X2 [K10352]
  116310871: myosin-9-like isoform X1 [K10352]
  116326863: myosin-9-like isoform X1 [K10352]
  116327140: myosin-10 isoform X1 [K10352]
  myh11a (116331286): myosin-11a isoform X1 [K10352]
  dynll1 (116311012): dynein light chain 1, cytoplasmic [K10418]
  dynll2b (116313613): dynein, light chain, LC8-type 2b [K10418]
  dynll2a (116313864): dynein, light chain, LC8-type 2a [K10418]
  116332251: microtubule-associated protein 2 [K10430]
  myl6 (116320355): myosin light polypeptide 6 [K12751]
  zgc:153867 (116325806): myosin light polypeptide 6 isoform X2 [K12751]
  myl9b (116326426): myosin regulatory light polypeptide 9b [K12755]
  116315980: myosin regulatory light chain 2, smooth muscle minor isoform [K12757]
  myl12.2 (116316915): myosin, light chain 12, genome duplicate 2 [K12757]
  116314635: CD2-associated protein isoform X1 [K13738]
  dok1b (116317894): docking protein 1 [K14752]
  116324733: docking protein 1 [K14752]
  rims1b (116320239): regulating synaptic membrane exocytosis protein 1 [K15291]
  116321318: regulating synaptic membrane exocytosis protein 1 [K15291]
  116318324: ELKS/Rab6-interacting/CAST family member 1 isoform X1 [K16072]
  lrfn5a (116325308): leucine-rich repeat and fibronectin type-III domain-containing protein 5 [K16358]
  lrfn5b (116332204): leucine-rich repeat and fibronectin type-III domain-containing protein 5 [K16358]
  lrrc4bb (116319920): netrin-G3 ligand [K16360]
  lrrc4ba (116328591): netrin-G3 ligand [K16360]
  116324085: cytotoxic and regulatory T-cell molecule [K16361]
  gldn (116311713): gliomedin [K16364]
  iqgap1 (116333021): ras GTPase-activating-like protein IQGAP1 [K16848]
  zgc:101810 (116314333): actin-related protein 2 isoform X1 [K17260]
  116324833: actin-related protein 2-B [K17260]
  mbpa (116315372): myelin basic protein isoform X1 [K17269]
  116326755: myelin basic protein-like isoform X2 [K17269]
  116326756: myelin basic protein-like isoform X1 [K17269]
  prkcq (116325460): protein kinase C theta type isoform X3 [K18052; EC 2.7.11.13]
  nphs2 (116320212): podocin isoform X1 [K18268]
  116332344: actin-related protein 3 [K18584]
  116335012: actin-related protein 3-like [K18584]
  actr3b (116336533): actin-related protein 3B [K18584]
  116317700: peripheral myelin protein 22 [K19289]
  pmp22b (116336303): peripheral myelin protein 22 [K19289]
  prkcbb (116311412): protein kinase C beta type isoform X1 [K19662; EC 2.7.11.13]
  116312377: protein kinase C beta type-like isoform X1 [K19662; EC 2.7.11.13]
  prkcg (116323881): protein kinase C alpha type [K19663; EC 2.7.11.13]
  nck2a (116316055): NCK adaptor protein 2 [K19862]
  dok2 (116327423): docking protein 2 [K20234]
  grip2b (116313186): glutamate receptor-interacting protein [K20251]
  grip1 (116318212): glutamate receptor-interacting protein [K20251]
  grip2a (116324776): glutamate receptor-interacting protein [K20251]
  caskin1 (116309426): CASK-interacting protein [K21952]
  si:dkeyp-9d4.3 (116312374): CASK-interacting protein [K21952]
  116318624: CASK-interacting protein [K21952]
  116330616: CASK-interacting protein [K21952]
  waslb (116309839): LOW QUALITY PROTEIN: WASP like actin nucleation promoting factor b [K23612]
  116319277: neural Wiskott-Aldrich syndrome protein-like isoform X1 [K23612]
  si:dkey-197j19.6 (116333867): neural Wiskott-Aldrich syndrome protein [K23612]
  sptbn2 (116336180): spectrin beta, non-erythrocytic 2 [K23932]
  si:dkey-178k16.1 (116309682): band 4.1-like protein 1/2/3 [K23961]
  116313380: band 4.1-like protein 1/2/3 [K23961]
  116327039: band 4.1-like protein 1/2/3 [K23961]
  epb41l3a (116328626): band 4.1-like protein 1/2/3 [K23961]
  epb41l2 (116332287): band 4.1-like protein 1/2/3 [K23961]
  mpp3a (116309293): MAGUK p55 subfamily member 3 [K24049]
  116329607: MAGUK p55 subfamily member 3 [K24049]
  nphs1 (116319812): nephrin [K24496]
  116321518: SLIT and NTRK-like protein 1 [K25832]
  slitrk2 (116321129): SLIT and NTRK-like protein 2 [K25833]
  116326055: SLIT and NTRK-like protein 3 [K25834]
  slitrk3a (116330324): SLIT and NTRK-like protein 3 [K25834]
  slitrk5 (116313233): SLIT and NTRK-like protein 5 [K25836]
  slitrk5b (116319323): SLIT and NTRK-like protein 5 [K25836]
  slitrk6 (116313232): SLIT and NTRK-like protein 6 [K25837]
  kirrel1a (116315510): Kirrel/Neph family protein [K25874]
  kirrel2 (116319820): Kirrel/Neph family protein [K25874]
  kirrel3b (116330916): Kirrel/Neph family protein [K25874]
  kirrel1b (116332070): Kirrel/Neph family protein [K25874]
  116319880: liprin-alpha [K26226]
  ppfia2 (116325465): liprin-alpha [K26226]
  ppfia4 (116326397): liprin-alpha [K26226]
  ppfia3 (116329049): liprin-alpha [K26226]
  ppfia1 (116334279): liprin-alpha [K26226]
  pals2a (116325371): MAGUK p55 subfamily member 6 [K28619]
  pals2b (116332979): MAGUK p55 subfamily member 6 [K28619]
